Organism: Neptuniibacter caesariensis. Proteins placed by automatic annotation (unreviewed entries).

Sub-pathway: S-methyl-5-thio-alpha-D-ribose 1-phosphate from S-methyl-5'-thioadenosine (hydrolase route)
Step 1 of 2: adenosylhomocysteine nucleosidase (EC 3.2.2.9); methylthioadenosine nucleosidase (EC 3.2.2.16). Genes: mtnN (MED92_09798, A0A7U8GPV0)
  S-methyl-5'-thioadenosine + H2O = 5-(methylsulfanyl)-D-ribose + adenine [RHEA:13617]
  5'-deoxyadenosine + H2O = 5-deoxy-D-ribose + adenine [RHEA:29859]
  S-adenosyl-L-homocysteine + H2O = S-(5-deoxy-D-ribos-5-yl)-L-homocysteine + adenine [RHEA:17805]

Pathway: L-methionine biosynthesis via salvage pathway (amino-acid biosynthesis) in Neptuniibacter caesariensis.
